Protein lipoylation via exogenous pathway in Lentilactobacillus parafarraginis F0439

Class: Protein modification. Proteins placed by automatic annotation (unreviewed entries).

Sub-pathway: protein N(6)-(lipoyl)lysine from lipoate
Step 1 of 2: lipoate--protein ligase (EC 6.3.1.20). Genes: HMPREF9103_00207 (G9ZKF9), HMPREF9103_00228 (G9ZKI0), HMPREF9103_00714 (G9ZLW6), HMPREF9103_01492 (G9ZP38), HMPREF9103_01568 (G9ZPB4), HMPREF9103_03090 (G9ZTK5)
  L-lysyl-[lipoyl-carrier protein] + (R)-lipoate + ATP = N(6)-[(R)-lipoyl]-L-lysyl-[lipoyl-carrier protein] + AMP + diphosphate + H(+) [RHEA:49288]

Not placed at a step:
Other members. Genes: HMPREF9103_02163 (G9ZR05)
